A KEGG organism pathway
Organism: Vicugna pacos (alpaca) (Eukaryotes > Animals > Mammals > Artiodactyla)
Genes are placed on KEGG's reference pathway by orthology. The organism may not use every step.

## Interactions and regulation (reference wiring, genes placed by orthology)
- TGFB1/TGFB2/TGFB3 activates TGFBR1/TGFBR2.
- TGFBR1/TGFBR2 activates SMAD3.
- ADP activates STK11.
- STK11 activates PRKAA2 group (PRKAA2, PRKAA1, PRKAB1, PRKAB2, PRKAG3, PRKAG2, PRKAG1) and FOXO1/FOXO3/FOXO4 by phosphorylation.
- PRKAA2 group activates FOXO1/FOXO3/FOXO4 by phosphorylation.
- AMP activates STK11.
- SMAD4 activates SMAD3.
- MAPK8/MAPK9/MAPK10 activates FOXO1/FOXO3/FOXO4 by phosphorylation.
- STK4 activates FOXO1/FOXO3/FOXO4 by phosphorylation.
- NLK inhibits FOXO1/FOXO3/FOXO4 by phosphorylation.
- IGF1 activates IGF1R.
- IGF1R activates IRS1/IRS4/102538912 [IRS3].
- IRS1/IRS4/102538912 [IRS3] activates PIK3CB group (PIK3CB, PIK3CD, PIK3CA, PIK3R1, PIK3R2, PIK3R3).
- PIK3CB group activates Phosphatidylinositol-3,4,5-trisphosphate.
- Phosphatidylinositol-3,4,5-trisphosphate activates PDPK1.
- PDPK1 activates CHUK/IKBKB, AKT1/AKT2/AKT3 and SGK1 group (SGK1, SGK2, SGK3, 107033172 [SGK1]) by phosphorylation.
- SGK1 group inhibits FOXO1/FOXO3/FOXO4 by phosphorylation.
- AKT1/AKT2/AKT3 activates CHUK/IKBKB by phosphorylation.
- AKT1/AKT2/AKT3 inhibits FOXO1/FOXO3/FOXO4 by phosphorylation.
- CHUK/IKBKB inhibits FOXO1/FOXO3/FOXO4 by phosphorylation.
- CHUK/IKBKB inhibits PTEN.
- PTEN inhibits Phosphatidylinositol-3,4,5-trisphosphate by dephosphorylation.
- INS activates INSR.
- INSR activates IRS1/IRS4/102538912 [IRS3].
- SETD7 inhibits FOXO1/FOXO3/FOXO4 by methylation.
- L-Glutamate activates GRM1.
- GRM1 binds HOMER1/HOMER3/HOMER2 and AGAP2.
- HOMER1/HOMER3/HOMER2 indirectly activates PIK3CB group.
- AGAP2 indirectly activates PIK3CB group.
- IL6 indirectly activates STAT3.
- STAT3 activates FOXO1/FOXO3/FOXO4.
- IL10 indirectly activates STAT3.
- CSNK1E activates FOXO1/FOXO3/FOXO4 by phosphorylation.
- MAPK12 group (MAPK12, MAPK11, MAPK14, MAPK13) activates FOXO1/FOXO3/FOXO4 by phosphorylation.
- CDK2 inhibits FOXO1/FOXO3/FOXO4 by phosphorylation.
- PRMT1 activates FOXO1/FOXO3/FOXO4 by methylation.
- USP7 inhibits FOXO1/FOXO3/FOXO4.
- FOXO1/FOXO3/FOXO4 induces expression of CCNB1/CCNB2/CCNB3, CCND1/CCND2, CCNG2, 102543341 [CDKN2B], CDKN2D, CDKN1A, CDKN1B, RBL2, PLK1 group (PLK1, PLK2, PLK3, PLK4), GADD45A/GADD45B/GADD45G, FASLG, BCL2L11, TNFSF10, BCL6, BNIP3, ATG12, GABARAP/GABARAPL2/GABARAPL1, CAT, SOD2, PCK2/PCK1, G6PC3/G6PC1/G6PC2, IL7R, S1PR1/S1PR4, RAG1/RAG2, FBXO25/FBXO32 and DEPP1.
- EGF activates EGFR.
- EGFR activates GRB2.
- GRB2 activates SOS2/SOS1.
- SOS2/SOS1 activates HRAS/KRAS/NRAS.
- HRAS/KRAS/NRAS activates BRAF/RAF1/ARAF.
- BRAF/RAF1/ARAF activates MAP2K1/MAP2K2 by phosphorylation.
- MAP2K1/MAP2K2 activates MAPK3/MAPK1 by phosphorylation.
- MAPK3/MAPK1 inhibits FOXO1/FOXO3/FOXO4 by phosphorylation.

## Genes
- TGFB1 (102539136): transforming growth factor beta-1 proprotein precursor [K13375]
- TGFB2 (102543548): transforming growth factor beta-2 proprotein isoform X1 [K13376]
- TGFB3 (102534848): transforming growth factor beta-3 proprotein [K13377]
- TGFBR1 (102526363): TGF-beta receptor type-1 isoform X1 [K04674; EC 2.7.11.30]
- TGFBR2 (102529547): TGF-beta receptor type-2 isoform X1 [K04388; EC 2.7.11.30]
- SMAD4 (102532183): mothers against decapentaplegic homolog 4 [K04501]
- SMAD3 (102531396): mothers against decapentaplegic homolog 3 [K23605]
- STK11 (102544676): serine/threonine-protein kinase STK11 isoform X1 [K07298; EC 2.7.11.1]
- PRKAA2 (102539712): 5'-AMP-activated protein kinase catalytic subunit alpha-2 [K07198; EC 2.7.11.31]
- PRKAA1 (102535416): 5'-AMP-activated protein kinase catalytic subunit alpha-1 [K07198; EC 2.7.11.31]
- PRKAB1 (102544672): 5'-AMP-activated protein kinase subunit beta-1 isoform X2 [K07199]
- PRKAB2 (102545566): 5'-AMP-activated protein kinase subunit beta-2 isoform X1 [K07199]
- PRKAG3 (102535505): LOW QUALITY PROTEIN: 5'-AMP-activated protein kinase subunit gamma-3 [K07200]
- PRKAG2 (102525133): 5'-AMP-activated protein kinase subunit gamma-2 [K07200]
- PRKAG1 (102535634): 5'-AMP-activated protein kinase subunit gamma-1 isoform X1 [K07200]
- NLK (102533857): serine/threonine-protein kinase NLK isoform X1 [K04468; EC 2.7.11.24]
- SKP2 (102541169): S-phase kinase-associated protein 2 isoform X1 [K03875]
- MDM2 (102536736): E3 ubiquitin-protein ligase Mdm2 isoform X1 [K06643; EC 2.3.2.27]
- SETD7 (102524998): histone-lysine N-methyltransferase SETD7 isoform X1 [K11431; EC 2.1.1.364]
- EP300 (102531948): histone acetyltransferase p300 [K04498; EC 2.3.1.48]
- CREBBP (102535153): LOW QUALITY PROTEIN: CREB-binding protein [K04498; EC 2.3.1.48]
- SIRT1 (102525222): LOW QUALITY PROTEIN: NAD-dependent protein deacetylase sirtuin-1 [K11411; EC 2.3.1.286]
- USP7 (102528254): ubiquitin carboxyl-terminal hydrolase 7 isoform X1 [K11838; EC 3.4.19.12]
- SLC2A4 (102536880): solute carrier family 2, facilitated glucose transporter member 4 isoform X1 [K07191]
- MAPK8 (102528221): mitogen-activated protein kinase 8 isoform X1 [K04440; EC 2.7.11.24]
- MAPK9 (102543430): mitogen-activated protein kinase 9 isoform X1 [K04440; EC 2.7.11.24]
- MAPK10 (102539859): mitogen-activated protein kinase 10 [K04440; EC 2.7.11.24]
- STK4 (102534580): serine/threonine-protein kinase 4 [K04411]
- IGF1 (102527219): insulin-like growth factor I isoform X1 [K05459]
- IGF1R (102535933): insulin-like growth factor 1 receptor [K05087; EC 2.7.10.1]
- INS (116285510): insulin [K04526]
- INSR (102544508): insulin receptor isoform X3 [K04527; EC 2.7.10.1]
- IRS1 (102533840): insulin receptor substrate 1 [K16172]
- 102538912: insulin receptor substrate 3 [K17445]
- IRS4 (102528920): LOW QUALITY PROTEIN: insulin receptor substrate 4 [K17446]
- PIK3CB (102540289): phosphatidylinositol 4,5-bisphosphate 3-kinase catalytic subunit beta isoform [K00922; EC 2.7.1.153]
- PIK3CD (102524821): phosphatidylinositol 4,5-bisphosphate 3-kinase catalytic subunit delta isoform [K00922; EC 2.7.1.153]
- PIK3CA (102543068): phosphatidylinositol 4,5-bisphosphate 3-kinase catalytic subunit alpha isoform [K00922; EC 2.7.1.153]
- PIK3R1 (102532395): phosphatidylinositol 3-kinase regulatory subunit alpha isoform X1 [K02649]
- PIK3R2 (102536302): phosphatidylinositol 3-kinase regulatory subunit beta [K02649]
- PIK3R3 (102536225): phosphoinositide-3-kinase regulatory subunit alpha/beta/delta [K02649]
- PDPK1 (102528174): 3-phosphoinositide-dependent protein kinase 1 isoform X1 [K06276; EC 2.7.11.1]
- CHUK (102534431): LOW QUALITY PROTEIN: inhibitor of nuclear factor kappa-B kinase subunit alpha [K04467; EC 2.7.11.10]
- IKBKB (102528824): inhibitor of nuclear factor kappa-B kinase subunit beta isoform X1 [K07209; EC 2.7.11.10]
- PTEN (102530539): phosphatidylinositol 3,4,5-trisphosphate 3-phosphatase and dual-specificity protein phosphatase PTEN [K01110; EC 3.1.3.16, 3.1.3.48, 3.1.3.67]
- AKT1 (102526860): RAC-alpha serine/threonine-protein kinase isoform X1 [K04456; EC 2.7.11.1]
- AKT2 (102546009): RAC-beta serine/threonine-protein kinase isoform X1 [K04456; EC 2.7.11.1]
- AKT3 (102542031): RAC-gamma serine/threonine-protein kinase isoform X1 [K04456; EC 2.7.11.1]
- 107033172: LOW QUALITY PROTEIN: serine/threonine-protein kinase Sgk1-like [K13302; EC 2.7.11.1]
- SGK1 (102537028): serine/threonine-protein kinase Sgk1 isoform X1 [K13302; EC 2.7.11.1]
- SGK2 (102541449): serine/threonine-protein kinase Sgk2 [K13303; EC 2.7.11.1]
- SGK3 (102531782): LOW QUALITY PROTEIN: serine/threonine-protein kinase Sgk3 [K13304; EC 2.7.11.1]
- FOXO1 (102532040): LOW QUALITY PROTEIN: forkhead box protein O1 [K07201]
- FOXO3 (102530369): LOW QUALITY PROTEIN: forkhead box protein O3 [K09408]
- FOXO4 (102532078): forkhead box protein O4 [K12358]
- GRM1 (102535537): metabotropic glutamate receptor 1 [K04603]
- HOMER1 (102526075): homer protein homolog 1 isoform X1 [K15010]
- HOMER3 (102529985): homer protein homolog 3 [K15010]
- HOMER2 (102524638): homer protein homolog 2 isoform X1 [K15010]
- AGAP2 (102532081): arf-GAP with GTPase, ANK repeat and PH domain-containing protein 2 isoform X1 [K17848]
- CSNK1E (102526962): casein kinase I isoform X1 [K08960; EC 2.7.11.1]
- IL6 (102529729): interleukin-6 [K05405]
- IL10 (102537608): interleukin-10 [K05443]
- STAT3 (102541847): signal transducer and activator of transcription 3 isoform X1 [K04692]
- EGF (102537002): pro-epidermal growth factor isoform X1 [K04357]
- EGFR (102538051): LOW QUALITY PROTEIN: epidermal growth factor receptor [K04361; EC 2.7.10.1]
- GRB2 (102532895): growth factor receptor-bound protein 2 [K04364]
- SOS2 (102541429): son of sevenless homolog 2 [K03099]
- SOS1 (102543818): son of sevenless homolog 1 isoform X1 [K03099]
- HRAS (102525363): GTPase HRas isoform X1 [K02833]
- KRAS (102529990): GTPase KRas isoform X2 [K07827]
- NRAS (102534785): GTPase NRas [K07828]
- BRAF (102528789): serine/threonine-protein kinase B-raf isoform X1 [K04365; EC 2.7.11.1]
- RAF1 (102543308): RAF proto-oncogene serine/threonine-protein kinase isoform X1 [K04366; EC 2.7.11.1]
- ARAF (102529339): serine/threonine-protein kinase A-Raf isoform X1 [K08845; EC 2.7.11.1]
- MAP2K1 (102530118): dual specificity mitogen-activated protein kinase kinase 1 [K04368; EC 2.7.12.2]
- MAP2K2 (102534668): dual specificity mitogen-activated protein kinase kinase 2 [K04369; EC 2.7.12.2]
- MAPK3 (102536713): mitogen-activated protein kinase 3 [K04371; EC 2.7.11.24]
- MAPK1 (102528720): mitogen-activated protein kinase 1 [K04371; EC 2.7.11.24]
- MAPK12 (102525219): mitogen-activated protein kinase 12 isoform X7 [K04441; EC 2.7.11.24]
- MAPK11 (102531650): mitogen-activated protein kinase 11 isoform X1 [K04441; EC 2.7.11.24]
- MAPK14 (102540698): mitogen-activated protein kinase 14 [K04441; EC 2.7.11.24]
- MAPK13 (102541290): mitogen-activated protein kinase 13 isoform X1 [K04441; EC 2.7.11.24]
- CDK2 (102539563): cyclin-dependent kinase 2 isoform X1 [K02206; EC 2.7.11.22]
- PRMT1 (102535594): LOW QUALITY PROTEIN: protein arginine N-methyltransferase 1 [K11434; EC 2.1.1.319]
- FOXG1 (102545046): forkhead box protein G1 [K09385]
- CCNB1 (102533213): G2/mitotic-specific cyclin-B1 [K05868]
- CCNB2 (102525211): G2/mitotic-specific cyclin-B2 [K21770]
- CCNB3 (102529728): LOW QUALITY PROTEIN: G2/mitotic-specific cyclin-B3 [K21771]
- CCND1 (102529872): G1/S-specific cyclin-D1 [K04503]
- CCND2 (102544159): G1/S-specific cyclin-D2 [K10151]
- CCNG2 (102529188): cyclin-G2 [K10146]
- 102543341: cyclin-dependent kinase 4 inhibitor B isoform X1 [K04685]
- CDKN2D (102530890): cyclin-dependent kinase 4 inhibitor D [K06623]
- CDKN1A (102538980): cyclin-dependent kinase inhibitor 1 isoform X2 [K06625]
- CDKN1B (102534959): cyclin-dependent kinase inhibitor 1B [K06624]
- RBL2 (102527402): retinoblastoma-like protein 2 [K16332]
- PLK1 (102525910): serine/threonine-protein kinase PLK1 [K06631; EC 2.7.11.21]
- PLK2 (102539826): serine/threonine-protein kinase PLK2 [K08861; EC 2.7.11.21]
- PLK3 (102528483): serine/threonine-protein kinase PLK3 [K08862; EC 2.7.11.21]
- PLK4 (102539769): serine/threonine-protein kinase PLK4 isoform X1 [K08863; EC 2.7.11.21]
- GADD45A (102529235): growth arrest and DNA damage-inducible protein GADD45 alpha isoform X1 [K04402]
- GADD45B (102540823): growth arrest and DNA damage-inducible protein GADD45 beta [K04402]
- GADD45G (102544589): growth arrest and DNA damage-inducible protein GADD45 gamma-like [K04402]
- FASLG (102536116): tumor necrosis factor ligand superfamily member 6 [K04389]
- BCL2L11 (102532351): bcl-2-like protein 11 isoform X1 [K16341]
- TNFSF10 (102537869): tumor necrosis factor ligand superfamily member 10 [K04721]
- BCL6 (102526671): B-cell lymphoma 6 protein [K15618]
- BNIP3 (102535415): BCL2/adenovirus E1B 19 kDa protein-interacting protein 3 [K15464]
- ATG12 (102534492): ubiquitin-like protein ATG12 isoform X1 [K08336]
- GABARAP (102537709): gamma-aminobutyric acid receptor-associated protein [K08341]
- GABARAPL2 (102535253): gamma-aminobutyric acid receptor-associated protein-like 2 isoform X2 [K08341]
- GABARAPL1 (102543771): gamma-aminobutyric acid receptor-associated protein-like 1 [K08341]
- CAT (102545088): catalase [K03781; EC 1.11.1.6]
- SOD2 (102543832): superoxide dismutase [Mn], mitochondrial [K04564; EC 1.15.1.1]
- PCK2 (102537193): phosphoenolpyruvate carboxykinase [GTP], mitochondrial [K01596; EC 4.1.1.32]
- PCK1 (102526906): LOW QUALITY PROTEIN: phosphoenolpyruvate carboxykinase, cytosolic [GTP] [K01596; EC 4.1.1.32]
- G6PC3 (102540300): glucose-6-phosphatase 3 isoform X1 [K01084; EC 3.1.3.9]
- G6PC1 (102534045): glucose-6-phosphatase isoform X1 [K01084; EC 3.1.3.9]
- G6PC2 (102528591): glucose-6-phosphatase 2 [K01084; EC 3.1.3.9]
- IL7R (102540191): interleukin-7 receptor subunit alpha isoform X1 [K05072]
- S1PR1 (102538188): sphingosine 1-phosphate receptor 1 [K04288]
- S1PR4 (102539420): sphingosine 1-phosphate receptor 4 [K04293]
- RAG1 (102541180): V(D)J recombination-activating protein 1 [K10628; EC 2.3.2.27]
- RAG2 (102541438): V(D)J recombination-activating protein 2 [K10988]
- FBXO25 (102536383): F-box only protein 25 isoform X6 [K10305]
- FBXO32 (102541239): F-box only protein 32 [K10305]
- DEPP1 (102538973): protein DEPP1 [K27679]

## Compounds on the reference map, across all species
ADP; AMP; L-Glutamate; D-Glucose; Phosphatidylinositol-3,4,5-trisphosphate

The pathway described above: FoxO signaling pathway - Vicugna pacos (alpaca)
KEGG pathway vpc04068
Class: Environmental Information Processing > Signal transduction

The forkhead box O (FOXO) family of transcription factors regulates the expression of genes in cellular physiological events including apoptosis, cell-cycle control, glucose metabolism, oxidative stress resistance, and longevity. A central regulatory mechanism of FOXO proteins is phosphorylation by the serine-threonine kinase Akt/protein kinase B (Akt/PKB), downstream of phosphatidylinositol 3-kinase (PI3K), in response to insulin or several growth factors. Phosphorylation at three conserved residues results in the export of FOXO proteins from the nucleus to the cytoplasm, thereby decreasing expression of FOXO target genes. In contrast, the stress-activated c-Jun N-terminal kinase (JNK) and the energy sensing AMP-activated protein kinase (AMPK), upon oxidative and nutrient stress stimuli phosphorylate and activate FoxOs. Aside from PKB, JNK and AMPK, FOXOs are regulated by multiple players through several post-translational modifications, including phosphorylation, but also acetylation, methylation and ubiquitylation.

## Related pathways
- Glycolysis / Gluconeogenesis; Citrate cycle (TCA cycle); Oxidative phosphorylation; MAPK signaling pathway; Cell cycle; Ubiquitin mediated proteolysis; Autophagy - animal; PI3K-Akt signaling pathway; Apoptosis; TGF-beta signaling pathway; JAK-STAT signaling pathway; Insulin signaling pathway
